L-serine biosynthesis in Sulfurivirga caldicuralii

Class: Amino-acid biosynthesis. Proteins placed by automatic annotation (unreviewed entries).

Sub-pathway: L-serine from 3-phospho-D-glycerate
Step 2 of 3: phosphoserine transaminase (EC 2.6.1.52). Genes: serC (SAMN05443662_1024, A0A1N6FCQ7)
  O-phospho-L-serine + 2-oxoglutarate = 3-phosphooxypyruvate + L-glutamate [RHEA:14329]
  4-(phosphooxy)-L-threonine + 2-oxoglutarate = (R)-3-hydroxy-2-oxo-4-phosphooxybutanoate + L-glutamate [RHEA:16573]
Step 3 of 3: phosphoserine phosphatase (EC 3.1.3.3). Genes: SAMN05443662_0666 (A0A1N6ELK9)
  O-phospho-D-serine + H2O = D-serine + phosphate [RHEA:24873]
  O-phospho-L-serine + H2O = L-serine + phosphate [RHEA:21208]
